Oxidative phosphorylation in Hemistomia fabrorum

Class: Energy metabolism. Proteins placed by automatic annotation (unreviewed entries).

Member: cytochrome-c oxidase (EC 7.1.1.9). Genes: COI (A0A0G2RKE6)
  4 Fe(II)-[cytochrome c] + O2 + 8 H(+)(in) = 4 Fe(III)-[cytochrome c] + 2 H2O + 4 H(+)(out) [RHEA:11436]
